Organism: Mesoplasma chauliocola. Proteins placed by automatic annotation (unreviewed entries).

Member: thymidylate synthase (EC 2.1.1.45). Genes: thyA (CK556_02375, A0A249SNJ2)
  dUMP + (6R)-5,10-methylene-5,6,7,8-tetrahydrofolate = 7,8-dihydrofolate + dTMP [RHEA:12104]

Pathway: dTTP biosynthesis (pyrimidine metabolism) in Mesoplasma chauliocola.
